Organism: Solanum lycopersicum
Source: MapMan bin assignment (PLAZA 5.0)

Component NQO5 (1):
- nad9 (NADH dehydrogenase subunit 9)

Component NQO6/PSST (1):
LOC101248942

Component NQO9/TYKY (2):
LOC101257611, LOC101267068

MapMan bin: Cellular respiration > oxidative phosphorylation > NADH dehydrogenase complex > module Q (electron output)
Identifier: 2.4.1.2
Parent bin: Cellular respiration > oxidative phosphorylation > NADH dehydrogenase complex
Child terms with annotated genes: Cellular respiration > oxidative phosphorylation > NADH dehydrogenase complex > module Q (electron output) > component NQO5 (1); Cellular respiration > oxidative phosphorylation > NADH dehydrogenase complex > module Q (electron output) > component NQO6/PSST (1); Cellular respiration > oxidative phosphorylation > NADH dehydrogenase complex > module Q (electron output) > component NQO9/TYKY (2)
